CTP biosynthesis via salvage pathway in Staphylococcus piscifermentans

Class: Pyrimidine metabolism. Proteins placed by automatic annotation (unreviewed entries).

Sub-pathway: CTP from cytidine
Step 1 of 3: uridine/cytidine kinase (EC 2.7.1.48). Genes: udk (SPI02_06300, A0A239U1Z1)
  cytidine + ATP = CMP + ADP + H(+) [RHEA:24674]
  uridine + ATP = UMP + ADP + H(+) [RHEA:16825]
